EMBL GEMs Deferrisoma camini S3R1: Inorganic Ion Transport and Metabolism
Organism: Deferrisoma camini S3R1
25 reactions and 15 genes.
The model file names no subsystems; reactions are grouped by the subsystem or pathway that their identifiers have in BiGG, VMH, KEGG or MetaCyc, so a group may be only a fragment of its pathway.

1. Calcium / sodium antiporter (1:1) (CAt6pp)
   Calcium [cytosol] + Sodium [periplasm] <=> Sodium [cytosol] + Calcium [periplasm]
   Genes: WP_084319564.1

2. Cadmium (+2) transport in via permease (no H+) (CD2tpp)
   Cadmium [periplasm] => Cadmium [cytosol]

3. Chloride transport out via proton antiport (2:1) (periplasm) (CLt3_2pp)
   H+ [cytosol] + 2 Chloride [periplasm] => 2 Chloride [cytosol] + H+ [periplasm]
   Genes: WP_084319615.1

4. Cobalt transport in via permease (no H+) (COBALT2tpp)
   Co2+ [periplasm] => Co2+ [cytosol]

5. Cuprous Oxidase (Cu+1) (CU1Opp), EC 1.16.3
   4 Cu+ + 4 H+ + O2 => 4 Cu2+ + 2 H2O  (periplasm)
   Genes: WP_029733748.1

6. Copper transport in via permease (no H+) (CU2tpp)
   Cu2+ [periplasm] => Cu2+ [cytosol]

7. Copper (Cu+2) ABC transporter (periplasm) (CU2abcpp), EC 3.6.3.4
   ATP [cytosol] + Cu2+ [cytosol] + H2O [cytosol] => ADP [cytosol] + H+ [cytosol] + Phosphate [cytosol] + Cu2+ [periplasm]
   Genes: WP_084318941.1

8. Iron (II) transport via ABC system (periplasm) (FE2abcpp)
   ATP [cytosol] + H2O [cytosol] + Fe2+ [periplasm] => ADP [cytosol] + Fe2+ [cytosol] + H+ [cytosol] + Phosphate [cytosol]
   Genes: WP_025322732.1

9. Fe-enterobactin transport via ABC system (periplasm) (FEENTERabcpp), EC 3.6.3.34
   ATP [cytosol] + H2O [cytosol] + Fe-enterobactin [periplasm] => ADP [cytosol] + Fe-enterobactin [cytosol] + H+ [cytosol] + Phosphate [cytosol]

10. Fe-enterobactin reduction (Fe(III)-unloading) (FEENTERR2)
   2 Fe-enterobactin + Reduced FMN => 2 Enterochelin + 2 Fe2+ + FMN + 2 H+  (cytosol)

11. Enterochelin transport (secretion periplasm) (FEENTERtex)
   Enterochelin [periplasm] + H+ [periplasm] => H+ [cytosol] + Enterochelin [extracellular space]

12. Ferroxidase (FEROpp), EC 1.16.3.1
   4 Fe2+ + 4 H+ + O2 => 4 Fe3+ + 2 H2O  (periplasm)
   Genes: WP_029733748.1

13. Magnesium (Mg+2) ABC transporter (ubtake, periplasm) (MG2uabcpp), EC 3.6.3.2
   ATP [cytosol] + H2O [cytosol] + Magnesium [periplasm] => ADP [cytosol] + H+ [cytosol] + Magnesium [cytosol] + Phosphate [cytosol]
   Genes: WP_084318858.1

14. Manganese transport in via permease (no H+) (MN2tpp)
   Mn2+ [periplasm] => Mn2+ [cytosol]

15. Ammonia reversible transport (periplasm) (NH4tpp)
   Ammonium [periplasm] <=> Ammonium [cytosol]
   Genes: WP_025323164.1 (can also be spontaneous)

16. Nickel transport via ABC system (uptake, periplasm) (NI2uabcpp), EC 3.6.3.24
   ATP [cytosol] + H2O [cytosol] + Nickel [periplasm] => ADP [cytosol] + H+ [cytosol] + Nickel [cytosol] + Phosphate [cytosol]
   Genes: WP_025323884.1 and WP_025323886.1 and WP_025323887.1

17. O2 transport via diffusion (periplasm) (O2tpp)
   O2 [periplasm] <=> O2 [cytosol]
   Genes: none (spontaneous)

18. Salmochelin S4 Fe III transport via ABC system periplasm (SALCHS4FEabcpp)
   ATP [cytosol] + H2O [cytosol] + Salmochelin-S4-Fe-III [periplasm] => ADP [cytosol] + H+ [cytosol] + Phosphate [cytosol] + Salmochelin-S4-Fe-III [cytosol]

19. Salmochelin S4 Fe III reduction Fe III unloading (SALCHS4FER2)
   Reduced FMN + 2 Salmochelin-S4-Fe-III => 2 Fe2+ + FMN + 2 H+ + 2 Salmochelin-S4  (cytosol)

20. Salmochelin S4 transport secretion periplasm (SALCHS4tex)
   H+ [periplasm] + Salmochelin-S4 [periplasm] => H+ [cytosol] + Salmochelin-S4 [extracellular space]

21. Sulfate transport via ABC system (periplasm) (SULabcpp), EC 3.6.3.25
   ATP [cytosol] + H2O [cytosol] + Sulfate [periplasm] => ADP [cytosol] + H+ [cytosol] + Phosphate [cytosol] + Sulfate [cytosol]

22. Potassium transport in via proton symport (periplasm) (Kt2pp)
   H+ [periplasm] + Potassium [periplasm] => H+ [cytosol] + Potassium [cytosol]
   Genes: WP_025322561.1 or WP_025324307.1 or WP_029734148.1

23. Potassium transport out via proton antiport (periplasm) (Kt3pp)
   Potassium [cytosol] + H+ [periplasm] => H+ [cytosol] + Potassium [periplasm]
   Genes: WP_025322598.1

24. Zinc (Zn+2) ABC transporter, efflux (periplasm) (ZN2abcpp), EC 3.6.3.5
   ATP [cytosol] + H2O [cytosol] + Zinc [cytosol] => ADP [cytosol] + H+ [cytosol] + Phosphate [cytosol] + Zinc [periplasm]
   Genes: WP_084319139.1

25. Zinc transport in via permease (no H+) (ZN2tpp)
   Zinc [periplasm] => Zinc [cytosol]